Oxidative Phosphorylation in Mycoplasma cloacale ATCC 35276
Subsystem of EMBL GEMs Mycoplasma cloacale ATCC 35276, a genome-scale metabolic model of Mycoplasma cloacale ATCC 35276. It holds 5 reactions and 2 genes.
The model file names no subsystems; reactions are grouped by the subsystem or pathway that their identifiers have in BiGG, VMH, KEGG or MetaCyc, so a group may be only a fragment of its pathway.

reaction | equation | compartment | EC | gene rule | PMID
Calcium transport via ABC system | ATP [cytosol] + H2O [cytosol] + Calcium [extracellular space] -> ADP [cytosol] + Calcium [cytosol] + H+ [cytosol] + Phosphate [cytosol] | several | 3.6.3.8 | WP_029330760.1 | -
L-Lactate dehydrogenase (ubiquinone) | L-Lactate + Ubiquinone-8 -> Pyruvate + Ubiquinol-8 | cytosol | 1.1.2.3 | - | -
Thioredoxin reductase (NADPH) | H+ + NADPH + Oxidized thioredoxin -> NADP+ + Reduced thioredoxin | cytosol | 1.8.1.9 | WP_029330191.1 | -
Cytochrome b6/f complex periplasm | 2 H+ [cytosol] + 2 Plastocyanin(Cu2+) [periplasm] + Plastoquinol [periplasm] -> 4 H+ [periplasm] + 2 Plastocyanin(Cu+) [periplasm] + Plastoquinone [periplasm] | several | - | - | -
Cytochrome c oxidase, synechocystis (2 protons periplasm) | 4 H+ [cytosol] + 0.5 O2 [periplasm] + 2 Plastocyanin(Cu+) [periplasm] -> 2 H+ [periplasm] + H2O [periplasm] + 2 Plastocyanin(Cu2+) [periplasm] | several | - | - | -

Genes: WP_029330760.1, WP_029330191.1